A KEGG organism pathway
Organism: Planococcus shenhongbingii (Prokaryotes > Bacteria > Bacilli > Planococcus)
Derived from the reference map by orthology, which does not show that the pathway is active here.
Only part of this genome's gene assignments is listed here.

[Genes]
  QWY16_18215: amino acid racemase [K01779; EC 5.1.1.13]

This pathway is Nonribosomal peptide structures - Planococcus shenhongbingii.
KEGG pathway pshe01054
Class: Metabolism > Metabolism of terpenoids and polyketides
